L-methionine biosynthesis via salvage pathway in Marilutibacter penaei

Class: Amino-acid biosynthesis. Proteins placed by automatic annotation (unreviewed entries).

Sub-pathway: L-methionine from S-methyl-5-thio-alpha-D-ribose 1-phosphate
Step 1 of 6: S-methyl-5-thioribose-1-phosphate isomerase (EC 5.3.1.23). Genes: mtnA (H4F99_03585, A0A7W3U264)
  5-(methylsulfanyl)-alpha-D-ribose 1-phosphate = 5-(methylsulfanyl)-D-ribulose 1-phosphate [RHEA:19989]
  5-deoxy-alpha-D-ribose 1-phosphate = 5-deoxy-D-ribulose 1-phosphate [RHEA:61296]
Step 2 of 6: methylthioribulose 1-phosphate dehydratase (EC 4.2.1.109). Genes: mtnB (H4F99_10545, A0A7W3U4R6)
  5-(methylsulfanyl)-D-ribulose 1-phosphate = 5-methylsulfanyl-2,3-dioxopentyl phosphate + H2O [RHEA:15549]
Step 3 of 6: acireductone synthase (EC 3.1.3.77). Genes: mtnC (H4F99_10555, A0A7W3U4Q7)
  5-methylsulfanyl-2,3-dioxopentyl phosphate + H2O = 1,2-dihydroxy-5-(methylsulfanyl)pent-1-en-3-one + phosphate [RHEA:21700]
Step 5 of 6: acireductone dioxygenase (Ni(2+)-requiring) (EC 1.13.11.53); acireductone dioxygenase (Fe(2+)-requiring) (EC 1.13.11.54). Genes: mtnD (H4F99_10550, A0A7W3U5F1)
  1,2-dihydroxy-5-(methylsulfanyl)pent-1-en-3-one + O2 = 3-(methylsulfanyl)propanoate + CO + formate + 2 H(+) [RHEA:14161]
  1,2-dihydroxy-5-(methylsulfanyl)pent-1-en-3-one + O2 = 4-methylsulfanyl-2-oxobutanoate + formate + 2 H(+) [RHEA:24504]
